Organism: Ostreococcus tauri. Proteins placed by automatic annotation (unreviewed entries).

Other members. Genes: OT_ostta14g01900 (A0A096PBP7)

Pathway: nitrogen metabolism (energy metabolism) in Ostreococcus tauri.
